Metabolic network rhea_RHORT of Rhodospirillum rubrum (strain ATCC 11170 / ATH 1.1.1 / DSM 467 / LMG 4362 / NCIMB 8255 / S1): one group of reactions.

- succinate--CoA ligase (ADP-forming): succinyl-CoA + ADP + phosphate <=> CoA + ATP + succinate [generic compartment 1]. Genes: Rru_A1211
- succinate--CoA ligase (GDP-forming): GDP + succinyl-CoA + phosphate <=> GTP + CoA + succinate [generic compartment 1]. Genes: Rru_A1211

Group: Ligases: forming carbon-sulfur bonds (EC 6.2)
